A KEGG organism pathway
Organism: Thermosphaera chiliense (Prokaryotes > Archaea > Thermoproteota > Thermosphaera)
Derived from the reference map by orthology, which does not show that the pathway is active here.
Only part of this genome's gene assignments is listed here.

Reactions:
S-Adenosyl-L-methionine => S-Adenosylmethioninamine. S-Adenosyl-L-methionine + H+ <=> S-Adenosylmethioninamine + CO2 (R00178, EC 4.1.1.50). Catalysed by S-adenosylmethionine decarboxylase: speD (IMZ38_05650).
S-Methyl-5-thio-D-ribose 1-phosphate <=> S-Methyl-5-thio-D-ribulose 1-phosphate (R04420, EC 5.3.1.23). Catalysed by methylthioribose-1-phosphate isomerase: mtnA (IMZ38_01820).

Name of this pathway: Cysteine and methionine metabolism - Thermosphaera chiliense
KEGG pathway tcs00270
Class: Metabolism > Amino acid metabolism
